Protein biosynthesis > organelle machinery > translation elongation > elongation factor (EF-Tu)
Zea mays, MapMan bin assignment (PLAZA 5.0)

Identifier: 17.7.4.1
Parent bin: Protein biosynthesis > organelle machinery > translation elongation

Genes assigned to this bin (4):
LOC100283194, LOC100194026, LOC100273405, LOC100284040
